Organism: Oceanobacillus piezotolerans. Proteins placed by automatic annotation (unreviewed entries).

Sub-pathway: prephenate from chorismate
Step 1 of 1: chorismate mutase (EC 5.4.99.5). Genes: aroH (D8M04_02745, A0A498DB36)
  chorismate = prephenate [RHEA:13897]

Pathway: prephenate biosynthesis (metabolic intermediate biosynthesis) in Oceanobacillus piezotolerans.
